# Fatty acid biosynthesis - Psychroserpens sp. NJDZ02
KEGG pathway psyn00061
Organism: Psychroserpens sp. NJDZ02 (Prokaryotes > Bacteria > Bacteroidota > Psychroserpens)
Derived from the reference map by orthology, which does not show that the pathway is active here.
Class: Metabolism > Lipid metabolism

Fatty acid biosynthesis, elongation (module M00083, complete in this genome)
1) Acetyl-[acyl-carrier protein] + Malonyl-[acyl-carrier protein] => Acetoacetyl-[acp]. Acetyl-[acyl-carrier protein] + Malonyl-[acyl-carrier protein] <=> Acetoacetyl-[acp] + CO2 + Acyl-carrier protein (R04355, EC 2.3.1.179). Catalysed by 3-oxoacyl-[acyl-carrier-protein] synthase II: fabF (E9099_07770).
2) Acetoacetyl-[acp] <=> (3R)-3-Hydroxybutanoyl-[acyl-carrier protein]. (3R)-3-Hydroxybutanoyl-[acyl-carrier protein] + NADP+ <=> Acetoacetyl-[acp] + NADPH + H+ (R04533, EC 1.1.1.100). Catalysed by 3-oxoacyl-[acyl-carrier protein] reductase: fabG (E9099_15940), E9099_03690, E9099_03035, E9099_04415, E9099_00145.
3) (3R)-3-Hydroxybutanoyl-[acyl-carrier protein] <=> But-2-enoyl-[acyl-carrier protein]. (3R)-3-Hydroxybutanoyl-[acyl-carrier protein] <=> But-2-enoyl-[acyl-carrier protein] + H2O (R04428, EC 4.2.1.59). Catalysed by UDP-3-O-[3-hydroxymyristoyl] N-acetylglucosamine deacetylase / 3-hydroxyacyl-[acyl-carrier-protein] dehydratase: E9099_15905.
4) But-2-enoyl-[acyl-carrier protein] <=> Butyryl-[acp]. Butyryl-[acp] + NAD+ <=> But-2-enoyl-[acyl-carrier protein] + NADH + H+ (R04429, EC 1.3.1.9). Catalysed by enoyl-[acyl-carrier protein] reductase I: E9099_18950; enoyl-[acyl-carrier protein] reductase II: E9099_01620. Alternatively: Butyryl-[acp] + NADP+ <=> But-2-enoyl-[acyl-carrier protein] + NADPH + H+ (R04430, EC 1.3.1.10). Catalysed by enoyl-[acyl-carrier protein] reductase I: E9099_18950.
5) Butyryl-[acp] + Malonyl-[acyl-carrier protein] => 3-Oxohexanoyl-[acp]. Butyryl-[acp] + Malonyl-[acyl-carrier protein] <=> 3-Oxohexanoyl-[acp] + CO2 + Acyl-carrier protein (R04952, EC 2.3.1.179). Catalysed by 3-oxoacyl-[acyl-carrier-protein] synthase II: fabF.
6) 3-Oxohexanoyl-[acp] <=> (3R)-3-Hydroxyhexanoyl-[acyl-carrier protein]. (3R)-3-Hydroxyhexanoyl-[acyl-carrier protein] + NADP+ <=> 3-Oxohexanoyl-[acp] + NADPH + H+ (R04953, EC 1.1.1.100). Catalysed by 3-oxoacyl-[acyl-carrier protein] reductase: fabG, E9099_03690, E9099_03035, E9099_04415, E9099_00145.
7) (3R)-3-Hydroxyhexanoyl-[acyl-carrier protein] <=> trans-Hex-2-enoyl-[acp]. (3R)-3-Hydroxyhexanoyl-[acyl-carrier protein] <=> trans-Hex-2-enoyl-[acp] + H2O (R04954, EC 4.2.1.59). Catalysed by UDP-3-O-[3-hydroxymyristoyl] N-acetylglucosamine deacetylase / 3-hydroxyacyl-[acyl-carrier-protein] dehydratase: E9099_15905.
8) trans-Hex-2-enoyl-[acp] <=> Hexanoyl-[acp]. Hexanoyl-[acp] + NAD+ <=> trans-Hex-2-enoyl-[acp] + NADH + H+ (R04955, EC 1.3.1.9). Catalysed by enoyl-[acyl-carrier protein] reductase I: E9099_18950; enoyl-[acyl-carrier protein] reductase II: E9099_01620. Alternatively: Hexanoyl-[acp] + NADP+ <=> trans-Hex-2-enoyl-[acp] + NADPH + H+ (R04956, EC 1.3.1.10). Catalysed by enoyl-[acyl-carrier protein] reductase I: E9099_18950.
9) Hexanoyl-[acp] + Malonyl-[acyl-carrier protein] => 3-Oxooctanoyl-[acp]. Hexanoyl-[acp] + Malonyl-[acyl-carrier protein] <=> 3-Oxooctanoyl-[acp] + CO2 + Acyl-carrier protein (R04957, EC 2.3.1.179). Catalysed by 3-oxoacyl-[acyl-carrier-protein] synthase II: fabF.
10) 3-Oxooctanoyl-[acp] <=> (3R)-3-Hydroxyoctanoyl-[acyl-carrier protein]. (3R)-3-Hydroxyoctanoyl-[acyl-carrier protein] + NADP+ <=> 3-Oxooctanoyl-[acp] + NADPH + H+ (R04536, EC 1.1.1.100). Catalysed by 3-oxoacyl-[acyl-carrier protein] reductase: fabG, E9099_03690, E9099_03035, E9099_04415, E9099_00145.
11) (3R)-3-Hydroxyoctanoyl-[acyl-carrier protein] <=> trans-Oct-2-enoyl-[acp]. (3R)-3-Hydroxyoctanoyl-[acyl-carrier protein] <=> trans-Oct-2-enoyl-[acp] + H2O (R04537, EC 4.2.1.59). Catalysed by UDP-3-O-[3-hydroxymyristoyl] N-acetylglucosamine deacetylase / 3-hydroxyacyl-[acyl-carrier-protein] dehydratase: E9099_15905.
12) trans-Oct-2-enoyl-[acp] <=> Octanoyl-[acp]. Octanoyl-[acp] + NAD+ <=> trans-Oct-2-enoyl-[acp] + NADH + H+ (R04958, EC 1.3.1.9). Catalysed by enoyl-[acyl-carrier protein] reductase I: E9099_18950; enoyl-[acyl-carrier protein] reductase II: E9099_01620. Alternatively: Octanoyl-[acp] + NADP+ <=> trans-Oct-2-enoyl-[acp] + NADPH + H+ (R04959, EC 1.3.1.10). Catalysed by enoyl-[acyl-carrier protein] reductase I: E9099_18950.
13) Octanoyl-[acp] + Malonyl-[acyl-carrier protein] => 3-Oxodecanoyl-[acp]. Octanoyl-[acp] + Malonyl-[acyl-carrier protein] <=> 3-Oxodecanoyl-[acp] + CO2 + Acyl-carrier protein (R04960, EC 2.3.1.179). Catalysed by 3-oxoacyl-[acyl-carrier-protein] synthase II: fabF.
14) 3-Oxodecanoyl-[acp] <=> (3R)-3-Hydroxydecanoyl-[acyl-carrier protein]. (3R)-3-Hydroxydecanoyl-[acyl-carrier protein] + NADP+ <=> 3-Oxodecanoyl-[acp] + NADPH (R04534, EC 1.1.1.100). Catalysed by 3-oxoacyl-[acyl-carrier protein] reductase: fabG, E9099_03690, E9099_03035, E9099_04415, E9099_00145.
15) (3R)-3-Hydroxydecanoyl-[acyl-carrier protein] <=> trans-Dec-2-enoyl-[acp]. (3R)-3-Hydroxydecanoyl-[acyl-carrier protein] <=> trans-Dec-2-enoyl-[acp] + H2O (R04535, EC 4.2.1.59). Catalysed by UDP-3-O-[3-hydroxymyristoyl] N-acetylglucosamine deacetylase / 3-hydroxyacyl-[acyl-carrier-protein] dehydratase: E9099_15905.
16) trans-Dec-2-enoyl-[acp] <=> Decanoyl-[acp]. Decanoyl-[acp] + NAD+ <=> trans-Dec-2-enoyl-[acp] + NADH + H+ (R04961, EC 1.3.1.9). Catalysed by enoyl-[acyl-carrier protein] reductase I: E9099_18950; enoyl-[acyl-carrier protein] reductase II: E9099_01620. Alternatively: Decanoyl-[acp] + NADP+ <=> trans-Dec-2-enoyl-[acp] + NADPH + H+ (R04962, EC 1.3.1.10). Catalysed by enoyl-[acyl-carrier protein] reductase I: E9099_18950.
17) Decanoyl-[acp] + Malonyl-[acyl-carrier protein] => 3-Oxododecanoyl-[acp]. Decanoyl-[acp] + Malonyl-[acyl-carrier protein] <=> 3-Oxododecanoyl-[acp] + CO2 + Acyl-carrier protein (R04963, EC 2.3.1.179). Catalysed by 3-oxoacyl-[acyl-carrier-protein] synthase II: fabF.
18) 3-Oxododecanoyl-[acp] <=> (3R)-3-Hydroxydodecanoyl-[acyl-carrier protein]. (3R)-3-Hydroxydodecanoyl-[acyl-carrier protein] + NADP+ <=> 3-Oxododecanoyl-[acp] + NADPH + H+ (R04964, EC 1.1.1.100). Catalysed by 3-oxoacyl-[acyl-carrier protein] reductase: fabG, E9099_03690, E9099_03035, E9099_04415, E9099_00145.
19) (3R)-3-Hydroxydodecanoyl-[acyl-carrier protein] <=> trans-Dodec-2-enoyl-[acp]. (3R)-3-Hydroxydodecanoyl-[acyl-carrier protein] <=> trans-Dodec-2-enoyl-[acp] + H2O (R04965, EC 4.2.1.59). Catalysed by UDP-3-O-[3-hydroxymyristoyl] N-acetylglucosamine deacetylase / 3-hydroxyacyl-[acyl-carrier-protein] dehydratase: E9099_15905.
20) trans-Dodec-2-enoyl-[acp] <=> Dodecanoyl-[acyl-carrier protein]. Dodecanoyl-[acyl-carrier protein] + NAD+ <=> trans-Dodec-2-enoyl-[acp] + NADH + H+ (R04724, EC 1.3.1.9). Catalysed by enoyl-[acyl-carrier protein] reductase I: E9099_18950; enoyl-[acyl-carrier protein] reductase II: E9099_01620. Alternatively: Dodecanoyl-[acyl-carrier protein] + NADP+ <=> trans-Dodec-2-enoyl-[acp] + NADPH + H+ (R04725, EC 1.3.1.10). Catalysed by enoyl-[acyl-carrier protein] reductase I: E9099_18950.
21) Dodecanoyl-[acyl-carrier protein] + Malonyl-[acyl-carrier protein] => 3-Oxotetradecanoyl-[acp]. Dodecanoyl-[acyl-carrier protein] + Malonyl-[acyl-carrier protein] <=> 3-Oxotetradecanoyl-[acp] + CO2 + Acyl-carrier protein (R04726, EC 2.3.1.179). Catalysed by 3-oxoacyl-[acyl-carrier-protein] synthase II: fabF.
22) 3-Oxotetradecanoyl-[acp] <=> (3R)-3-Hydroxytetradecanoyl-[acyl-carrier protein]. (3R)-3-Hydroxytetradecanoyl-[acyl-carrier protein] + NADP+ <=> 3-Oxotetradecanoyl-[acp] + NADPH + H+ (R04566, EC 1.1.1.100). Catalysed by 3-oxoacyl-[acyl-carrier protein] reductase: fabG, E9099_03690, E9099_03035, E9099_04415, E9099_00145.
23) (3R)-3-Hydroxytetradecanoyl-[acyl-carrier protein] <=> trans-Tetradec-2-enoyl-[acp]. (3R)-3-Hydroxytetradecanoyl-[acyl-carrier protein] <=> trans-Tetradec-2-enoyl-[acp] + H2O (R04568, EC 4.2.1.59). Catalysed by UDP-3-O-[3-hydroxymyristoyl] N-acetylglucosamine deacetylase / 3-hydroxyacyl-[acyl-carrier-protein] dehydratase: E9099_15905.
24) trans-Tetradec-2-enoyl-[acp] <=> Tetradecanoyl-[acp]. Tetradecanoyl-[acp] + NAD+ <=> trans-Tetradec-2-enoyl-[acp] + NADH + H+ (R04966, EC 1.3.1.9). Catalysed by enoyl-[acyl-carrier protein] reductase I: E9099_18950; enoyl-[acyl-carrier protein] reductase II: E9099_01620. Alternatively: Tetradecanoyl-[acp] + NADP+ <=> trans-Tetradec-2-enoyl-[acp] + NADPH + H+ (R04967, EC 1.3.1.10). Catalysed by enoyl-[acyl-carrier protein] reductase I: E9099_18950.
25) Tetradecanoyl-[acp] + Malonyl-[acyl-carrier protein] => 3-Oxohexadecanoyl-[acp]. Tetradecanoyl-[acp] + Malonyl-[acyl-carrier protein] <=> 3-Oxohexadecanoyl-[acp] + CO2 + Acyl-carrier protein (R04968, EC 2.3.1.179). Catalysed by 3-oxoacyl-[acyl-carrier-protein] synthase II: fabF.
26) 3-Oxohexadecanoyl-[acp] <=> (3R)-3-Hydroxypalmitoyl-[acyl-carrier protein]. (3R)-3-Hydroxypalmitoyl-[acyl-carrier protein] + NADP+ <=> 3-Oxohexadecanoyl-[acp] + NADPH + H+ (R04543, EC 1.1.1.100). Catalysed by 3-oxoacyl-[acyl-carrier protein] reductase: fabG, E9099_03690, E9099_03035, E9099_04415, E9099_00145.
27) (3R)-3-Hydroxypalmitoyl-[acyl-carrier protein] <=> trans-Hexadec-2-enoyl-[acp]. (3R)-3-Hydroxypalmitoyl-[acyl-carrier protein] <=> trans-Hexadec-2-enoyl-[acp] + H2O (R04544, EC 4.2.1.59). Catalysed by UDP-3-O-[3-hydroxymyristoyl] N-acetylglucosamine deacetylase / 3-hydroxyacyl-[acyl-carrier-protein] dehydratase: E9099_15905.
28) trans-Hexadec-2-enoyl-[acp] <=> Hexadecanoyl-[acp]. Hexadecanoyl-[acp] + NAD+ <=> trans-Hexadec-2-enoyl-[acp] + NADH + H+ (R04969, EC 1.3.1.9). Catalysed by enoyl-[acyl-carrier protein] reductase I: E9099_18950; enoyl-[acyl-carrier protein] reductase II: E9099_01620. Alternatively: Hexadecanoyl-[acp] + NADP+ <=> trans-Hexadec-2-enoyl-[acp] + NADPH + H+ (R04970, EC 1.3.1.10). Catalysed by enoyl-[acyl-carrier protein] reductase I: E9099_18950.

Fatty acid biosynthesis, initiation (module M00082, complete in this genome)
1) Acetyl-CoA <=> Malonyl-CoA. ATP + Acetyl-CoA + HCO3- <=> ADP + Orthophosphate + Malonyl-CoA (R00742, EC 6.4.1.2). Catalysed by acetyl-CoA carboxylase, biotin carboxylase subunit: accC (E9099_07445); acetyl-CoA carboxylase carboxyl transferase subunit alpha: E9099_00640; acetyl-CoA carboxylase carboxyl transferase subunit beta: E9099_04085; acetyl-CoA carboxylase biotin carboxyl carrier protein: accB (E9099_07440).
2) Malonyl-CoA => Malonyl-[acyl-carrier protein]. Malonyl-CoA + Acyl-carrier protein <=> CoA + Malonyl-[acyl-carrier protein] (R01626, EC 2.3.1.39). Catalysed by [acyl-carrier-protein] S-malonyltransferase: fabD (E9099_09605).
3) From the substrate of step 1: Acetyl-CoA => Acetyl-[acyl-carrier protein]. Reaction R01624. No gene is listed for this step.
4) Acetyl-[acyl-carrier protein] + Malonyl-[acyl-carrier protein] => Acetoacetyl-[acp]. Reaction R04355 (fabF), as in step 1 of module M00083.
- Alternative to steps 3-4: Acetyl-CoA + Malonyl-[acyl-carrier protein] => Acetoacetyl-[acp]. Acetyl-CoA + Malonyl-[acyl-carrier protein] <=> Acetoacetyl-[acp] + CoA + CO2 (R10707, EC 2.3.1.180). Catalysed by 3-oxoacyl-[acyl-carrier-protein] synthase III: E9099_07435, E9099_01810, E9099_02830.

Further reactions
- Hexadecanoic acid => Palmitoyl-CoA. ATP + Hexadecanoic acid + CoA <=> AMP + Palmitoyl-CoA + Diphosphate (R01280, EC 6.2.1.3). Catalysed by long-chain-fatty-acid---CoA ligase: E9099_12510.
- Acyl-[acyl-carrier protein] + Malonyl-[acyl-carrier protein] => 3-Oxoacyl-[acyl-carrier protein]. Acyl-[acyl-carrier protein] + Malonyl-[acyl-carrier protein] <=> 3-Oxoacyl-[acyl-carrier protein] + CO2 + Acyl-carrier protein (R02768, EC 2.3.1.179). Catalysed by 3-oxoacyl-[acyl-carrier-protein] synthase II: fabF.
- 3-Oxoacyl-[acyl-carrier protein] <=> (3R)-3-Hydroxyacyl-[acyl-carrier protein]. (3R)-3-Hydroxyacyl-[acyl-carrier protein] + NADP+ <=> 3-Oxoacyl-[acyl-carrier protein] + NADPH + H+ (R02767, EC 1.1.1.100). Catalysed by 3-oxoacyl-[acyl-carrier protein] reductase: fabG, E9099_03690, E9099_03035, E9099_04415, E9099_00145.
- (3R)-3-Hydroxyacyl-[acyl-carrier protein] <=> trans-2,3-Dehydroacyl-[acyl-carrier protein]. (3R)-3-Hydroxyacyl-[acyl-carrier protein] <=> trans-2,3-Dehydroacyl-[acyl-carrier protein] + H2O (R10208, EC 4.2.1.59). Catalysed by UDP-3-O-[3-hydroxymyristoyl] N-acetylglucosamine deacetylase / 3-hydroxyacyl-[acyl-carrier-protein] dehydratase: E9099_15905.
- trans-2,3-Dehydroacyl-[acyl-carrier protein] <=> Acyl-[acyl-carrier protein]. Acyl-[acyl-carrier protein] + NAD+ <=> trans-2,3-Dehydroacyl-[acyl-carrier protein] + NADH + H+ (R01403, EC 1.3.1.9). Catalysed by enoyl-[acyl-carrier protein] reductase I: E9099_18950; enoyl-[acyl-carrier protein] reductase II: E9099_01620.
- trans-2,3-Dehydroacyl-[acyl-carrier protein] <=> Acyl-[acyl-carrier protein]. Acyl-[acyl-carrier protein] + NADP+ <=> trans-2,3-Dehydroacyl-[acyl-carrier protein] + NADPH + H+ (R01404, EC 1.3.1.10). Catalysed by enoyl-[acyl-carrier protein] reductase I: E9099_18950.
- Hexadecanoyl-[acp] + Malonyl-[acyl-carrier protein] => 3-Oxostearoyl-[acp]. Hexadecanoyl-[acp] + Malonyl-[acyl-carrier protein] <=> 3-Oxostearoyl-[acp] + Acyl-carrier protein + CO2 (R07762, EC 2.3.1.179). Catalysed by 3-oxoacyl-[acyl-carrier-protein] synthase II: fabF.
- 3-Oxostearoyl-[acp] <=> (3R)-3-Hydroxyoctadecanoyl-[acyl-carrier protein]. 3-Oxostearoyl-[acp] + NADPH + H+ <=> (3R)-3-Hydroxyoctadecanoyl-[acyl-carrier protein] + NADP+ (R07763, EC 1.1.1.100). Catalysed by 3-oxoacyl-[acyl-carrier protein] reductase: fabG, E9099_03690, E9099_03035, E9099_04415, E9099_00145.
- (2E)-Octadecenoyl-[acp] <=> Octadecanoyl-[acyl-carrier protein]. (2E)-Octadecenoyl-[acp] + NADH + H+ <=> Octadecanoyl-[acyl-carrier protein] + NAD+ (R07765, EC 1.3.1.9). Catalysed by enoyl-[acyl-carrier protein] reductase I: E9099_18950; enoyl-[acyl-carrier protein] reductase II: E9099_01620.
- Octadecanoyl-[acyl-carrier protein] => Oleoyl-[acyl-carrier protein]. Octadecanoyl-[acyl-carrier protein] + 2 Reduced ferredoxin + Oxygen + 2 H+ <=> Oleoyl-[acyl-carrier protein] + 2 Oxidized ferredoxin + 2 H2O (R03370, EC 1.14.19.2). Catalysed by acyl-[acyl-carrier protein] desaturase: E9099_06365.
- Hexadecanoyl-[acp] => Hexadecenoyl-[acyl-carrier protein]. Hexadecanoyl-[acp] + 2 Reduced ferredoxin + Oxygen + 2 H+ <=> Hexadecenoyl-[acyl-carrier protein] + 2 Oxidized ferredoxin + 2 H2O (R08161, EC 1.14.19.2). Catalysed by acyl-[acyl-carrier protein] desaturase: E9099_06365.
- Long-chain fatty acid => Long-chain acyl-CoA. ATP + Long-chain fatty acid + CoA <=> AMP + Diphosphate + Long-chain acyl-CoA (R00390, EC 6.2.1.3). Catalysed by long-chain-fatty-acid---CoA ligase: E9099_12510.

Other genes on the map
- E9099_07765: acyl carrier protein [K02078]

Modules complete in this genome
- beta-Oxidation, acyl-CoA synthesis (M00086)
- Fatty acid biosynthesis, initiation (M00082)
- Fatty acid biosynthesis, elongation (M00083)
